Organism: Komagataeibacter melaceti. Proteins placed by automatic annotation (unreviewed entries).

Sub-pathway: L-histidine from 5-phospho-alpha-D-ribose 1-diphosphate
Step 1 of 9: ATP phosphoribosyltransferase (EC 2.4.2.17). Genes: hisG (DY926_01845, A0A371Z411)
  1-(5-phospho-beta-D-ribosyl)-ATP + diphosphate = 5-phospho-alpha-D-ribose 1-diphosphate + ATP [RHEA:18473]
Step 2 of 9: phosphoribosyl-ATP diphosphatase (EC 3.6.1.31). Genes: hisE (DY926_13785, A0A371YXP0)
  1-(5-phospho-beta-D-ribosyl)-ATP + H2O = 1-(5-phospho-beta-D-ribosyl)-5'-AMP + diphosphate + H(+) [RHEA:22828]
Step 3 of 9: phosphoribosyl-AMP cyclohydrolase (EC 3.5.4.19); phosphoribosyl-ATP diphosphatase (EC 3.6.1.31). Genes: hisI (DY926_05300, A0A371Z289)
  1-(5-phospho-beta-D-ribosyl)-5'-AMP + H2O = 1-(5-phospho-beta-D-ribosyl)-5-[(5-phospho-beta-D-ribosylamino)methylideneamino]imidazole-4-carboxamide [RHEA:20049]
  1-(5-phospho-beta-D-ribosyl)-ATP + H2O = 1-(5-phospho-beta-D-ribosyl)-5'-AMP + diphosphate + H(+) [RHEA:22828]
Step 4 of 9: 1-(5-phosphoribosyl)-5-[(5-phosphoribosylamino)methylideneamino]imidazole-4-carboxamide isomerase (EC 5.3.1.16). Genes: hisA (DY926_13775, A0A371YXL6)
  1-(5-phospho-beta-D-ribosyl)-5-[(5-phospho-beta-D-ribosylamino)methylideneamino]imidazole-4-carboxamide = 5-[(5-phospho-1-deoxy-D-ribulos-1-ylimino)methylamino]-1-(5-phospho-beta-D-ribosyl)imidazole-4-carboxamide [RHEA:15469]
Step 5 of 9: imidazole glycerol-phosphate synthase (EC 4.3.2.10). Genes: hisF (DY926_13780, A0A371YXK8)
  5-[(5-phospho-1-deoxy-D-ribulos-1-ylimino)methylamino]-1-(5-phospho-beta-D-ribosyl)imidazole-4-carboxamide + L-glutamine = D-erythro-1-(imidazol-4-yl)glycerol 3-phosphate + 5-amino-1-(5-phospho-beta-D-ribosyl)imidazole-4-carboxamide + L-glutamate + H(+) [RHEA:24793]
Step 5 of 9: imidazole glycerol-phosphate synthase (EC 4.3.2.10); glutaminase (EC 3.5.1.2). Genes: hisH (DY926_13770, A0A371YXK5)
  5-[(5-phospho-1-deoxy-D-ribulos-1-ylimino)methylamino]-1-(5-phospho-beta-D-ribosyl)imidazole-4-carboxamide + L-glutamine = D-erythro-1-(imidazol-4-yl)glycerol 3-phosphate + 5-amino-1-(5-phospho-beta-D-ribosyl)imidazole-4-carboxamide + L-glutamate + H(+) [RHEA:24793]
  L-glutamine + H2O = L-glutamate + NH4(+) [RHEA:15889]
Step 6 of 9: imidazoleglycerol-phosphate dehydratase (EC 4.2.1.19). Genes: hisB (DY926_13760, A0A371YXK7)
  D-erythro-1-(imidazol-4-yl)glycerol 3-phosphate = 3-(imidazol-4-yl)-2-oxopropyl phosphate + H2O [RHEA:11040]
Step 7 of 9: histidinol-phosphate transaminase (EC 2.6.1.9). Genes: hisC (DY926_16200, A0A371YWA5)
  L-histidinol phosphate + 2-oxoglutarate = 3-(imidazol-4-yl)-2-oxopropyl phosphate + L-glutamate [RHEA:23744]
Step 9 of 9: histidinol dehydrogenase (EC 1.1.1.23). Genes: hisD (DY926_01840, A0A371Z414)
  L-histidinol + 2 NAD(+) + H2O = L-histidine + 2 NADH + 3 H(+) [RHEA:20641]

Not placed at a step:
Other members. Genes: hisZ (DY926_13920, A0A371YXJ5)

Pathway: L-histidine biosynthesis (amino-acid biosynthesis) in Komagataeibacter melaceti.
